L-proline degradation into L-glutamate in Pararhizobium antarcticum

Class: Amino-acid degradation. Proteins placed by automatic annotation (unreviewed entries).

Sub-pathway: L-glutamate from L-proline
Step 2 of 2: L-glutamate gamma-semialdehyde dehydrogenase (EC 1.2.1.88); proline dehydrogenase (EC 1.5.5.2). Genes: putA (AX760_07530, A0A657LLJ0)
  L-glutamate 5-semialdehyde + NAD(+) + H2O = L-glutamate + NADH + 2 H(+) [RHEA:30235]
  L-proline + a quinone = (S)-1-pyrroline-5-carboxylate + a quinol + H(+) [RHEA:23784]
